# Coenzyme metabolism > tetrahydrofolate synthesis > p-aminobenzoate synthesis > aminodeoxychorismate synthase

Organism: Chondrus crispus
Source: MapMan bin assignment (Mercator4 X4, Ensembl Plants 39)

Genes assigned to this bin (1):
- CHC_T00006848001 (hypothetical protein)

Identifier: 7.5.1.1
Parent bin: Coenzyme metabolism > tetrahydrofolate synthesis > p-aminobenzoate synthesis
